DTTP biosynthesis in Micromonospora viridifaciens

Class: Pyrimidine metabolism. Proteins placed by automatic annotation (unreviewed entries).

Member: thymidylate synthase (FAD) (EC 2.1.1.148). Genes: thyX (GA0074695_5479, A0A1C4ZER0)
  dUMP + (6R)-5,10-methylene-5,6,7,8-tetrahydrofolate + NADPH + H(+) = dTMP + (6S)-5,6,7,8-tetrahydrofolate + NADP(+) [RHEA:29043]
